MapMan bin: RNA processing > organelle machinery > pre-mRNA splicing > mitochondrial RNA splicing > splicing factor (MTL1)
Species: Magnolia biondii
Database: MapMan bin assignment (PLAZA 5.0)
Identifier: 16.11.4.2.5
Parent bin: RNA processing > organelle machinery > pre-mRNA splicing > mitochondrial RNA splicing

Genes assigned to this bin (1):
- MBI15_g18195_MAGBIO
